Photosynthesis > photophosphorylation > chlororespiration > NADH dehydrogenase-like (NDH) complex > lumen subcomplex L > component PnsL1
Amborella trichopoda, MapMan bin assignment (PLAZA 5.0)

Identifier: 1.1.8.1.4.1
Parent bin: Photosynthesis > photophosphorylation > chlororespiration > NADH dehydrogenase-like (NDH) complex > lumen subcomplex L

Genes assigned to this bin (1):
- ATR0033G007
